Organism: Cellvibrio mixtus. Proteins placed by automatic annotation (unreviewed entries).

Member: tRNA (guanine(46)-N(7))-methyltransferase (EC 2.1.1.33). Genes: trmB (CBP51_11920, A0A266QDS7)
  guanosine(46) in tRNA + S-adenosyl-L-methionine = N(7)-methylguanosine(46) in tRNA + S-adenosyl-L-homocysteine [RHEA:42708]

Pathway: N(7)-methylguanine-tRNA biosynthesis (trna modification) in Cellvibrio mixtus.
